AGORA2 Helicobacter cinaedi CCUG 18818: Reactions with no subsystem
Organism: Helicobacter cinaedi CCUG 18818
1 reaction.

1. biomass525
   0.0078094 acyl carrier protein + 0.092476 Peptidoglycan polymer (n subunits) + 0.50006 L-alanine + 0.0078094 S-Adenosyl-L-methionine + 0.28827 L-arginine + 0.23468 L-asparagine + 0.23468 L-aspartate + 40.1701 ATP + 0.0078094 calcium(2+) + 0.0078094 Chloride + 0.0078094 CoA + 0.0078094 Co2+ + 0.025039 core oligosaccharide lipid A + 0.12988 CTP + 0.0078094 Cu2+ + 0.08898 L-cysteine + 0.011747 dATP + 0.011747 dCTP + 0.011747 dGTP + DNA replication + 0.011747 dTTP + 0.0078094 FAD + 0.0078094 Fe2+ + 0.0078094 Fe3+ + 0.25601 L-glutamine + 0.25601 L-glutamate + 0.5958 Glycine + 0.2091 GTP + 34.7965 H2O + 0.092623 L-histidine + 0.28255 L-isoleucine + 0.0078094 potassium + 0.02504 KDO(2)-lipid IV(A) with laurate + 0.43866 L-leucine + 0.33355 L-lysine + 0.14934 L-methionine + 0.0078094 magnesium + 0.0078094 Mn2+ + 0.0078094 NAD+ + 0.0078094 NADP+ + 0.18056 L-phenylalanine + 0.21543 L-proline + Protein biosynthesis + 0.0078094 Pyridoxal 5-phosphate + 0.0078094 Riboflavin + RNA transcription + 0.2097 L-serine + 0.0078094 sulfate + 0.24665 L-threonine + 0.055157 L-tryptophan + 0.13425 L-tyrosine + 0.092476 Undecaprenyl diphosphate + 0.14027 UTP + 0.4116 L-valine + 0.0078094 Zinc => 0.092476 Peptidoglycan polymer (n-1 subunits) + 40 ADP + 0.0078094 apoprotein + Produced biomass + 40 H+ + 39.9922 phosphate + 0.6024 Diphosphate  (cytoplasm)